(R)-pantothenate biosynthesis in Puccinia graminis f. sp. tritici

Class: Cofactor biosynthesis. Proteins placed by automatic annotation (unreviewed entries).

Sub-pathway: (R)-pantoate from 3-methyl-2-oxobutanoate
Step 1 of 2: 3-methyl-2-oxobutanoate hydroxymethyltransferase (EC 2.1.2.11). Genes: PGT21_007733 (A0A5B0NMI8), PGT21_007481 (A0A5B0NTM8)
  (6R)-5,10-methylene-5,6,7,8-tetrahydrofolate + 3-methyl-2-oxobutanoate + H2O = 2-dehydropantoate + (6S)-5,6,7,8-tetrahydrofolate [RHEA:11824]

Sub-pathway: (R)-pantothenate from (R)-pantoate and beta-alanine
Step 1 of 1: pantoate--beta-alanine ligase (AMP-forming) (EC 6.3.2.1). Genes: PAN6_2 (PGT21_032440, A0A5B0P9M9), PAN6_1 (PGT21_031845, A0A5B0PMR8)
  (R)-pantoate + beta-alanine + ATP = (R)-pantothenate + AMP + diphosphate + H(+) [RHEA:10912]
